# Folate biosynthesis - Candidatus Rhabdochlamydia oedothoracis
KEGG pathway rhaw00790
Organism: Candidatus Rhabdochlamydia oedothoracis (Prokaryotes > Bacteria > Chlamydiota > Rhabdochlamydia)
The steps and any description are KEGG's general ones. This genome's genes are matched to them by orthology.
Class: Metabolism > Metabolism of cofactors and vitamins

Reactions:
* Dihydropteroate => Dihydrofolate. ATP + Dihydropteroate + L-Glutamate <=> ADP + Orthophosphate + Dihydrofolate (R02237, EC 6.3.2.12, 6.3.2.17). Catalysed by dihydrofolate synthase / folylpolyglutamate synthase: RHABOEDO_000888.
* Tetrahydrofolate <=> THF-L-glutamate. ATP + Tetrahydrofolate + L-Glutamate <=> ADP + Orthophosphate + THF-L-glutamate (R00942, EC 6.3.2.17). Catalysed by dihydrofolate synthase / folylpolyglutamate synthase: RHABOEDO_000888.
* THF-polyglutamate <=> THF-polyglutamate. ATP + THF-polyglutamate(n) + L-Glutamate <=> ADP + Orthophosphate + THF-polyglutamate(n+1) (R04241, EC 6.3.2.17). Catalysed by dihydrofolate synthase / folylpolyglutamate synthase: RHABOEDO_000888.
